DTDP-L-rhamnose biosynthesis in Pseudideonella sakaiensis

Class: Carbohydrate biosynthesis. Proteins placed by automatic annotation (unreviewed entries).

Member: dTDP-4-dehydrorhamnose 3,5-epimerase (EC 5.1.3.13). Genes: ISF6_0015 (A0A0K8NTF3)
  dTDP-4-dehydro-6-deoxy-alpha-D-glucose = dTDP-4-dehydro-beta-L-rhamnose [RHEA:16969]
Member: dTDP-4-dehydrorhamnose reductase (EC 1.1.1.133). Genes: ISF6_0017 (A0A0K8NT43)
  dTDP-beta-L-rhamnose + NADP(+) = dTDP-4-dehydro-beta-L-rhamnose + NADPH + H(+) [RHEA:21796]
